A KEGG organism pathway
Organism: Ktedonosporobacter rubrisoli (Prokaryotes > Bacteria > Chloroflexota > Ktedonosporobacter)
Derived from the reference map by orthology, which does not show that the pathway is active here.

## Reaction sequence 1
Step 1: L-Ornithine <=> L-Glutamate 5-semialdehyde. L-Ornithine + 2-Oxoglutarate <=> L-Glutamate 5-semialdehyde + L-Glutamate (R00667, EC 2.6.1.13). Catalysed by ornithine--oxo-acid transaminase: rocD (EPA93_10870).
Step 2: L-Glutamate 5-semialdehyde <=> (S)-1-Pyrroline-5-carboxylate. L-Glutamate 5-semialdehyde <=> (S)-1-Pyrroline-5-carboxylate + H2O (R03314). Non-enzymatic.
Step 3: (S)-1-Pyrroline-5-carboxylate <=> L-Proline. L-Proline + NAD+ <=> (S)-1-Pyrroline-5-carboxylate + NADH + H+ (R01248, EC 1.5.1.2). Catalysed by pyrroline-5-carboxylate reductase: proC (EPA93_10865). Alternatively: L-Proline + NADP+ <=> (S)-1-Pyrroline-5-carboxylate + NADPH + H+ (R01251, EC 1.5.1.2). Catalysed by pyrroline-5-carboxylate reductase: proC.
Step 4: L-Proline => (S)-1-Pyrroline-5-carboxylate. L-Proline + Quinone <=> (S)-1-Pyrroline-5-carboxylate + Hydroquinone (R01253, EC 1.5.5.2). Catalysed by proline dehydrogenase: EPA93_28535, EPA93_27365.

## Reaction sequence 2 (genes listed for only part of it)
Step 1: L-Arginine => Agmatine. Reaction R00566. No gene is listed for this step.
Step 2: Agmatine => Putrescine. Agmatine + H2O <=> Putrescine + Urea (R01157, EC 3.5.3.11). Catalysed by agmatinase: EPA93_43145.
Step 3: New starting compound: S-Adenosyl-L-methionine => S-Adenosylmethioninamine. S-Adenosyl-L-methionine + H+ <=> S-Adenosylmethioninamine + CO2 (R00178, EC 4.1.1.50). Catalysed by S-adenosylmethionine decarboxylase: EPA93_43150.
Step 4: S-Adenosylmethioninamine + Putrescine => Spermidine. Reaction R01920. No gene is listed for this step.

## Further reactions
  N4-Acetylaminobutanal => 4-Acetamidobutanoate. N4-Acetylaminobutanal + NAD+ + H2O <=> 4-Acetamidobutanoate + NADH + H+ (R05050, EC 1.2.1.3). Catalysed by aldehyde dehydrogenase (NAD+): EPA93_42655.
  gamma-L-Glutamylputrescine => gamma-Glutamyl-gamma-aminobutyraldehyde. gamma-L-Glutamylputrescine + H2O + Oxygen <=> gamma-Glutamyl-gamma-aminobutyraldehyde + Ammonia + Hydrogen peroxide (R07415, EC 1.4.3.-). Catalysed by gamma-glutamylputrescine oxidase: EPA93_13055.
  L-Arginine <=> Guanidinoacetate. L-Arginine + Glycine <=> L-Ornithine + Guanidinoacetate (R00565, EC 2.1.4.1). Catalysed by glycine amidinotransferase: EPA93_12910.
  L-Glutamate 5-semialdehyde => L-Glutamate. L-Glutamate 5-semialdehyde + NADP+ + H2O <=> L-Glutamate + NADPH + H+ (R13148, EC 1.2.1.88). Catalysed by 1-pyrroline-5-carboxylate dehydrogenase: pruA (EPA93_21145).
  L-Arginine => L-Ornithine. L-Arginine + H2O <=> L-Ornithine + Urea (R00551, EC 3.5.3.1). Catalysed by arginase: EPA93_43755, EPA93_04685, rocF (EPA93_30745), EPA93_23515, EPA93_39095, speB (EPA93_10425).
  4-Guanidinobutanamide => 4-Guanidinobutanoate. 4-Guanidinobutanamide + H2O <=> 4-Guanidinobutanoate + Ammonia (R03180, EC 3.5.1.4). Catalysed by amidase: EPA93_13250, EPA93_11800, EPA93_03170, EPA93_39060, EPA93_06650.
  4-Guanidinobutanoate <=> 4-Aminobutanoate. 4-Guanidinobutanoate + H2O <=> 4-Aminobutanoate + Urea (R01990, EC 3.5.3.7). Catalysed by guanidinobutyrase: EPA93_14760.
  4-Aminobutanoate => 4-Guanidinobutanoate. L-Arginine + 4-Aminobutanoate <=> L-Ornithine + 4-Guanidinobutanoate (R01989, EC 2.1.4.1). Catalysed by glycine amidinotransferase: EPA93_12910.
  Agmatine => N-Carbamoylputrescine. Agmatine + H2O <=> N-Carbamoylputrescine + Ammonia (R01416, EC 3.5.3.12). Catalysed by agmatine deiminase: EPA93_47675.
  N-Carbamoylputrescine => Putrescine. N-Carbamoylputrescine + H2O <=> Putrescine + CO2 + Ammonia (R01152, EC 3.5.1.53). Catalysed by N-carbamoylputrescine amidase: EPA93_07925, EPA93_18255.
  4-Aminobutyraldehyde => 4-Aminobutanoate. 4-Aminobutyraldehyde + NADP+ + H2O <=> 4-Aminobutanoate + NADPH + H+ (R01986, EC 1.2.1.3). Catalysed by aldehyde dehydrogenase (NAD+): EPA93_42655.
  4-Aminobutyraldehyde => 4-Aminobutanoate. 4-Aminobutyraldehyde + NAD+ + H2O <=> 4-Aminobutanoate + NADH + H+ (R02549, EC 1.2.1.3). Catalysed by aldehyde dehydrogenase (NAD+): EPA93_42655.
  Putrescine => 4-Aminobutyraldehyde. Putrescine + 2-Oxoglutarate <=> 4-Aminobutyraldehyde + L-Glutamate (R01155, EC 2.6.1.82). Catalysed by putrescine aminotransferase: EPA93_39860.
  Creatinine <=> Creatine. Creatinine + H2O <=> Creatine (R01884, EC 3.5.2.10). Catalysed by creatinine amidohydrolase: EPA93_01795, EPA93_02375, EPA93_11165.
  Creatinine => N-Methylhydantoin. Creatinine + H2O <=> N-Methylhydantoin + Ammonia (R02922, EC 3.5.4.21). Catalysed by cytosine/creatinine deaminase: codA (EPA93_44965).
  L-Glutamate 5-semialdehyde => L-Glutamate. L-Glutamate 5-semialdehyde + NAD+ + H2O <=> L-Glutamate + NADH + H+ (R00245, EC 1.2.1.88). Catalysed by 1-pyrroline-5-carboxylate dehydrogenase: pruA.
  (S)-1-Pyrroline-5-carboxylate => L-Glutamate. (S)-1-Pyrroline-5-carboxylate + NAD+ + 2 H2O <=> L-Glutamate + NADH + H+ (R00707, EC 1.2.1.88). Catalysed by 1-pyrroline-5-carboxylate dehydrogenase: pruA.
  L-1-Pyrroline-3-hydroxy-5-carboxylate => Hydroxyproline. Hydroxyproline + NAD+ <=> L-1-Pyrroline-3-hydroxy-5-carboxylate + NADH + H+ (R03291, EC 1.5.1.2). Catalysed by pyrroline-5-carboxylate reductase: proC.
  L-1-Pyrroline-3-hydroxy-5-carboxylate => Hydroxyproline. Hydroxyproline + NADP+ <=> L-1-Pyrroline-3-hydroxy-5-carboxylate + NADPH + H+ (R03293, EC 1.5.1.2). Catalysed by pyrroline-5-carboxylate reductase: proC.
  L-4-Hydroxyglutamate semialdehyde => L-erythro-4-Hydroxyglutamate. L-erythro-4-Hydroxyglutamate + NADH + H+ <=> L-4-Hydroxyglutamate semialdehyde + NAD+ + H2O (R05051, EC 1.2.1.88). Catalysed by 1-pyrroline-5-carboxylate dehydrogenase: pruA.
  L-erythro-4-Hydroxyglutamate => (4R)-4-Hydroxy-2-oxoglutarate. L-erythro-4-Hydroxyglutamate + 2-Oxoglutarate <=> (4R)-4-Hydroxy-2-oxoglutarate + L-Glutamate (R05052, EC 2.6.1.1). Catalysed by aspartate aminotransferase: EPA93_45810, EPA93_31465.
  (4R)-4-Hydroxy-2-oxoglutarate => Glyoxylate + Pyruvate. (4R)-4-Hydroxy-2-oxoglutarate <=> Pyruvate + Glyoxylate (R00471, EC 4.1.3.16). Catalysed by 4-hydroxy-2-oxoglutarate aldolase: EPA93_24885.
  L-1-Pyrroline-3-hydroxy-5-carboxylate => L-erythro-4-Hydroxyglutamate. L-1-Pyrroline-3-hydroxy-5-carboxylate + NAD+ + 2 H2O <=> L-erythro-4-Hydroxyglutamate + NADH + H+ (R04444, EC 1.2.1.88). Catalysed by 1-pyrroline-5-carboxylate dehydrogenase: pruA.
  L-1-Pyrroline-3-hydroxy-5-carboxylate => L-erythro-4-Hydroxyglutamate. L-1-Pyrroline-3-hydroxy-5-carboxylate + NADP+ + 2 H2O <=> L-erythro-4-Hydroxyglutamate + NADPH + H+ (R04445, EC 1.2.1.88). Catalysed by 1-pyrroline-5-carboxylate dehydrogenase: pruA.
  L-Proline <=> D-Proline (R01255, EC 5.1.1.4). Catalysed by proline racemase: EPA93_43775.
  D-Proline => 5-Aminopentanoate. 5-Aminopentanoate <=> D-Proline (R02825, EC 1.21.4.1). Catalysed by D-proline reductase (dithiol) PrdB: EPA93_19735, EPA93_08670.
  Peptide => L-Proline. Peptide + H2O <=> L-Proline + Peptide (R00135, EC 3.4.11.5). Catalysed by proline iminopeptidase: EPA93_08760, EPA93_08350.

This pathway is Arginine and proline metabolism - Ktedonosporobacter rubrisoli.
KEGG pathway kbs00330
Class: Metabolism > Amino acid metabolism

## Modules complete in this genome
  Proline degradation, proline => glutamate (M00970)
  Proline metabolism (M00972)
